Malonyl-CoA biosynthesis in Usitatibacter palustris

Class: Lipid metabolism. Proteins placed by automatic annotation (unreviewed entries).

Sub-pathway: malonyl-CoA from acetyl-CoA
Step 1 of 1: biotin carboxylase (EC 6.3.4.14). Genes: accC (DSM104440_03742, A0A6M4HBD4)
  N(6)-biotinyl-L-lysyl-[protein] + hydrogencarbonate + ATP = N(6)-carboxybiotinyl-L-lysyl-[protein] + ADP + phosphate + H(+) [RHEA:13501]
Step 1 of 1: acetyl-CoA carboxytransferase (EC 2.1.3.15). Genes: accD (DSM104440_01490, A0A6M4H5C0), accA (DSM104440_02535, A0A6M4H7T2)
  N(6)-carboxybiotinyl-L-lysyl-[protein] + acetyl-CoA = N(6)-biotinyl-L-lysyl-[protein] + malonyl-CoA [RHEA:54728]
